One subsystem of 38626 (GEMsforTrophicLevels), a genome-scale metabolic model of Phascolarctos cinereus: 76 reactions and 78 genes.

1. HMR_4030, EC 2.7.4.6
   ADP + CTP <-> ATP + CDP  (mitochondria)
   Genes: NME4 or LOC110198427 or ENSPCIG00000005019 or NME6 or NME5 or NME3 or NME7
   Evidence: PMID 132087

2. HMR_4670, EC 2.7.4.6
   ADP + dCTP <-> ATP + dCDP  (cytosol)
   Genes: NME4 or LOC110198427 or ENSPCIG00000005019 or NME6 or NME5 or NME3 or NME7
   Evidence: PMID 11768308, 2546816, 2832402

3. HMR_4675, EC 2.7.4.6
   ATP + dUDP -> ADP + dUTP  (mitochondria)
   Genes: NME4 or LOC110198427 or ENSPCIG00000005019 or NME6 or NME5 or NME3 or NME7
   Evidence: PMID 132087

4. HMR_4643, EC 3.6.1.23, 3.6.1.19
   dUTP + H2O -> dUMP + H+ + PPi  (mitochondria)
   Genes: ITPA or ENSPCIG00000000457 or ENSPCIG00000007832 or DUT
   Evidence: PMID 8631816

5. HMR_6621, EC 1.17.4.1
   dUTP + H2O + oxidized thioredoxin <-> thioredoxin + UTP  (mitochondria)
   Genes: (RRM1 and RRM2 and ENSPCIG00000011754 and RRM2B) or ((LOC110199096 or LOC110218806) and RRM1 and RRM2 and RRM2B)
   Evidence: PMID 6997299, 8483833

6. Ribonucleoside-Diphosphate Reductase, EC 1.17.4.1
   thioredoxin + UTP <-> dUTP + H2O + oxidized thioredoxin  (mitochondria)
   Evidence: PMID 6997299, 8483833

7. HMR_6615, EC 2.7.4.6
   dADP + dTTP <-> dATP + dTDP  (mitochondria)
   Genes: NME4 or LOC110198427 or ENSPCIG00000005019 or NME6 or NME5 or NME3 or NME7
   Evidence: PMID 3026468

8. HMR_6612, EC 2.7.4.9
   dADP + dTDP <-> dATP + dTMP  (mitochondria)
   Genes: DTYMK
   Evidence: PMID 8024690

9. HMR_4484, EC 3.1.3.5, 3.1.3.35
   dTMP + H2O -> Pi + thymidine  (mitochondria)
   Genes: NT5M or NT5C or NT5C3B or ENSPCIG00000016776 or NT5C3A or NT5C1A or ACP3 or ENSPCIG00000031494 or ENSPCIG00000034535
   Evidence: PMID 14235544, 15262124, 15990964

10. DTMP Kinase in Mitochondria, EC 2.7.4.12, 2.7.4.13, 2.7.4.9
   ATP + dTMP -> ADP + dTDP  (mitochondria)
   Genes: DTYMK
   Evidence: PMID 17403938

11. HMR_6616, EC 2.7.4.6
   dADP + dTTP <-> dATP + dTDP  (nucleus)
   Genes: NME4 or LOC110198427 or ENSPCIG00000005019 or NME6 or NME5 or NME3 or NME7
   Evidence: PMID 3026468

12. HMR_6613, EC 2.7.4.9
   dADP + dTDP <-> dATP + dTMP  (nucleus)
   Genes: DTYMK
   Evidence: PMID 8024690

13. HMR_3793, EC 2.6.1.40
   2-methyl-3-oxopropanoate + alanine <-> D-3-amino-isobutanoate + pyruvate  (mitochondria)
   Genes: AGXT2
   Evidence: PMID 5773299

14. HMR_3931, EC 1.8.1.9
   H+ + NADPH + oxidized thioredoxin -> NADP+ + thioredoxin  (cytosol)
   Genes: TXNRD3 or TXNRD1 or TXNRD2
   Evidence: PMID 10462449, 11060283, 15110392

15. HMR_4034, EC 6.3.5.5
   2 ATP + glutamine + H2O + HCO3- -> 2 ADP + carbamoyl-phosphate + glutamate + 2 H+ + Pi  (cytosol)
   Genes: CAD
   Evidence: PMID 2472341, 29209, 8089153

16. HMR_4050, EC 2.1.3.2
   H+ + N-carbamoyl-L-aspartate + Pi <-> aspartate + carbamoyl-phosphate  (cytosol)
   Genes: CAD
   Evidence: PMID 13319326, 29209

17. HMR_4036, EC 4.1.1.23
   H+ + orotidine-5-phosphate -> CO2 + UMP  (cytosol)
   Genes: UMPS
   Evidence: PMID 856170, 8631878, 9042911

18. HMR_3970, EC 3.1.3.5
   H2O + UMP -> Pi + uridine  (cytosol)
   Genes: NT5M or NT5C or NT5C3B or ENSPCIG00000016776 or NT5C3A or NT5C1A or ENSPCIG00000031494 or ENSPCIG00000034535

19. HMR_3969, EC 2.7.1.48
   ITP + uridine -> H+ + IDP + UMP  (cytosol)
   Genes: UCK1 or UCK2

20. HMR_4579, EC 2.4.2.3
   Pi + uridine <-> ribose-1-phosphate + uracil  (cytosol)
   Genes: ENSPCIG00000013786 or UPP2 or UPP1
   Evidence: PMID 8339277

21. HMR_4343, EC 2.4.2.9
   PRPP + uracil -> PPi + UMP  (cytosol)
   Genes: UPRT

22. HMR_4345, EC 1.3.1.2
   5,6-Dihydrouracil + NADP+ <-> H+ + NADPH + uracil  (cytosol)
   Genes: DPYD
   Evidence: PMID 15450176, 8429016

23. HMR_7744, EC 4.2.1.70
   H2O + pseudouridine-5-phosphate <-> ribose-5-phosphate + uracil  (cytosol)
   Genes: RPUSD4

24. HMR_5299, EC 2.7.1.48
   ATP + uridine -> ADP + H+ + UMP  (cytosol)
   Genes: UCK1 or UCK2
   Evidence: PMID 11306702, 9923963

25. HMR_5352, EC 2.7.1.48
   dUTP + uridine -> dUDP + H+ + UMP  (cytosol)
   Genes: UCK1 or UCK2
   Evidence: PMID 11306702, 11494055, 64250, 9923963

26. HMR_4673, EC 2.7.4.6
   ADP + dUTP <-> ATP + dUDP  (cytosol)
   Genes: NME4 or LOC110198427 or ENSPCIG00000005019 or NME6 or NME5 or NME3 or NME7
   Evidence: PMID 132087

27. HMR_4059, EC 3.6.1.5, 3.6.1.6
   H2O + UDP -> H+ + Pi + UMP  (endoplasmic reticulum)
   Genes: ENTPD3 or CANT1 or ENTPD2 or ENTPD8 or ENTPD5 or ENTPD1 or ENTPD4 or ENSPCIG00000025179 or ENSPCIG00000033046
   Evidence: PMID 10858452

28. HMR_4060, EC 3.6.1.5, 3.6.1.6
   H2O + UDP -> H+ + Pi + UMP  (extracellular)
   Genes: ENTPD3 or CANT1 or ENTPD2 or ENTPD8 or ENTPD5 or ENTPD1 or ENTPD4 or ENSPCIG00000025179 or ENSPCIG00000033046
   Evidence: PMID 10858452

29. HMR_4127, EC 3.6.1.8, 3.6.1.9, 3.6.1.45
   H2O + UDP-glucose -> glucose-1-phosphate + 2 H+ + UMP  (cytosol)
   Genes: ENPP3 or ENPP1
   Evidence: PMID 11579996, 11946484, 12429023, 12846830, 1315502, 2822037, 2848456, 3001038, 4403504, 7532398, 7860751, 8001561

30. HMR_4177, EC 3.1.3.5
   CMP + H2O -> cytidine + Pi  (cytosol)
   Genes: NT5M or NT5C or NT5C3B or ENSPCIG00000016776 or NT5C3A or NT5C1A or ACP3 or ENSPCIG00000031494 or ENSPCIG00000034535
   Evidence: PMID 7479738

31. HMR_4182, EC 2.7.1.-
   cytidine + GTP -> CMP + GDP + H+  (cytosol)
   Genes: FAM20B or ENSPCIG00000011730 or ENSPCIG00000023153 or FGGY or NOL9

32. HMR_4580, EC 3.5.4.5
   cytidine + H2O -> NH3 + uridine  (cytosol)
   Genes: APOBEC4 or ENSPCIG00000018613 or AICDA or CDA
   Evidence: PMID 17066440, 17560270, 17640070, 17672864, 18306229

33. HMR_4676, EC 2.7.1.48
   cytidine + dUTP -> CMP + dUDP + H+  (cytosol)
   Genes: UCK1 or UCK2
   Evidence: PMID 11306702, 9923963

34. HMR_4179, EC 3.1.3.5
   CMP + H2O -> cytidine + Pi  (extracellular)
   Genes: NT5M or NT5C or NT5C3B or ENSPCIG00000016776 or NT5C3A or NT5C1A or ACP3 or ENSPCIG00000031494 or ENSPCIG00000034535
   Evidence: PMID 7479738

35. HMR_4192, EC 3.6.1.5
   CTP + H2O -> CDP + H+ + Pi  (extracellular)
   Genes: ENTPD3 or ENTPD8 or ENTPD1
   Evidence: PMID 15652174, 16752921, 17095758

36. HMR_4183, EC 3.6.1.5
   CDP + H2O -> CMP + H+ + Pi  (extracellular)
   Genes: ENTPD3 or ENTPD8 or ENTPD1
   Evidence: PMID 15652174, 16752921, 17095758

37. HMR_4210, EC 2.7.1.40
   H+ + PEP + UDP -> pyruvate + UTP  (cytosol)
   Genes: PKM or PKLR
   Evidence: PMID 1009117, 7154942

38. HMR_6627, EC 2.7.1.40
   dTDP + H+ + PEP <-> dTTP + pyruvate  (cytosol)
   Genes: PKM or PKLR
   Evidence: PMID 8967971, 10585400

39. HMR_6614, EC 2.7.4.6
   dADP + dTTP <-> dATP + dTDP  (cytosol)
   Genes: NME4 or LOC110198427 or ENSPCIG00000005019 or NME6 or NME5 or NME3 or NME7
   Evidence: PMID 3026468

40. HMR_4635, EC 2.7.4.6
   ADP + dTTP <-> ATP + dTDP  (cytosol)
   Genes: NME4 or LOC110198427 or ENSPCIG00000005019 or NME6 or NME5 or NME3 or NME7
   Evidence: PMID 132087

41. HMR_4637, EC 2.7.4.12, 2.7.4.9
   ADP + dTDP <-> ATP + dTMP  (cytosol)
   Genes: DTYMK
   Evidence: PMID 8845311

42. HMR_4056, EC 3.1.3.5, 3.1.3.35
   dTMP + H2O -> Pi + thymidine  (cytosol)
   Genes: NT5M or NT5C or NT5C3B or ENSPCIG00000016776 or NT5C3A or NT5C1A or ACP3 or ENSPCIG00000031494 or ENSPCIG00000034535
   Evidence: PMID 14235544, 15262124, 15990964

43. HMR_4485, EC 2.4.2.1, 2.4.2.4
   2-deoxy-D-ribose-1-phosphate + thymine <-> Pi + thymidine  (cytosol)
   Genes: PNP or TYMP
   Evidence: PMID 15262124, 15990964

44. HMR_4644, EC 2.1.1.45
   5,10-methylene-THF + dUMP <-> dihydrofolate + dTMP  (cytosol)
   Genes: ENSPCIG00000010530 or ENSPCIG00000015639 or ENSPCIG00000031228
   Evidence: PMID 15375535, 15992031, 34155, 3567221, 8621617

45. HMR_4006, EC 2.7.4.6
   ADP + UTP <-> ATP + UDP  (cytosol)
   Genes: NME4 or LOC110198427 or ENSPCIG00000005019 or NME6 or NME5 or NME3 or NME7
   Evidence: PMID 132087

46. HMR_4032, EC 6.3.4.2
   ATP + NH3 + UTP -> ADP + CTP + H+ + Pi  (cytosol)
   Genes: CTPS2 or CTPS1
   Evidence: PMID 10064135, 7695960, 8365402, 932036

47. HMR_4028, EC 2.7.4.6
   ADP + CTP <-> ATP + CDP  (cytosol)
   Genes: NME4 or LOC110198427 or ENSPCIG00000005019 or NME6 or NME5 or NME3 or NME7
   Evidence: PMID 132087

48. HMR_4194, EC 6.3.4.2
   ATP + glutamine + H2O + UTP -> ADP + CTP + glutamate + 2 H+ + Pi  (cytosol)
   Genes: CTPS2 or CTPS1
   Evidence: PMID 16820675, 932036

49. HMR_4211, EC 3.6.1.19
   H2O + UTP -> H+ + PPi + UMP  (extracellular)
   Genes: ITPA
   Evidence: PMID 15652174, 16752921, 17095758

50. HMR_4346, EC 3.5.2.2
   5,6-Dihydrouracil + H2O -> 3-ureidopropionate + H+  (cytosol)
   Genes: DPYS or DPYSL3 or DPYSL2
   Evidence: PMID 2827580

51. HMR_4470, EC 1.3.1.2
   H+ + NADH + thymine -> dihydrothymine + NAD+  (cytosol)
   Genes: DPYD
   Evidence: PMID 1260500, 8615641

52. HMR_4736, EC 3.5.2.2
   dihydrothymine + H2O -> 3-ureidoisobutyrate + H+  (cytosol)
   Genes: DPYS
   Evidence: PMID 17065093

53. HMR_4819, EC 3.5.1.6
   3-ureidoisobutyrate + H+ + H2O -> CO2 + D-3-amino-isobutanoate + NH3  (cytosol)
   Genes: UPB1
   Evidence: PMID 10542323, 3678231

54. Beta-Ureidopropionase (D-3-Amino-Isobutanoate Forming), EC 3.5.1.6
   3-ureidoisobutyrate + 2 H+ + H2O -> CO2 + D-3-amino-isobutanoate + NH4+  (cytosol)
   Genes: UPB1
   Evidence: PMID 11508704, 5773299

55. HMR_4471, EC 1.3.1.2
   H+ + NADH + thymine -> dihydrothymine + NAD+  (mitochondria)
   Genes: DPYD
   Evidence: PMID 1260500, 8615641

56. HMR_4472, EC 1.3.1.2
   H+ + NADPH + thymine -> dihydrothymine + NADP+  (cytosol)
   Genes: DPYD
   Evidence: PMID 15450176

57. HMR_4577, EC 2.4.2.10
   orotidine-5-phosphate + PPi <-> orotate + PRPP  (cytosol)
   Genes: UMPS
   Evidence: PMID 6338005

58. HMR_4575, EC 1.3.5.2, 1.3.1.14
   (S)-dihydroorotate [cytosol] + ubiquinone [mitochondria] <-> orotate [cytosol] + ubiquinol [mitochondria]
   Genes: DHODH
   Evidence: PMID 184741, 199900, 216313, 2540819, 3733756, 6186531, 7196415, 8925840, 9179295

59. HMR_4608, EC 3.5.2.3
   (S)-dihydroorotate + H2O <-> H+ + N-carbamoyl-L-aspartate  (cytosol)
   Genes: CAD
   Evidence: PMID 2903106, 4831620

60. HMR_4672, EC 3.5.4.13
   dCTP + H2O -> dUTP + NH3  (cytosol)

61. DUTP Diphosphatase, EC 3.6.1.-, 3.6.1.23, 3.6.1.9
   dUTP + H2O -> dUMP + H+ + PPi  (cytosol)

62. HMR_4642, EC 3.1.3.-
   dUMP + H2O -> deoxyuridine + Pi  (cytosol)
   Genes: NT5M or NT5C

63. HMR_6623, EC 2.7.1.21
   deoxyuridine + dGTP -> dGDP + dUMP + H+  (cytosol)
   Genes: TK1
   Evidence: PMID 11812127

64. HMR_5415, EC 1.17.4.1
   dADP + H2O + mitooxidized thioredoxin -> ADP + mitothioredoxin  (mitochondria)
   Genes: (RRM1 and RRM2 and ENSPCIG00000011754 and RRM2B) or ((LOC110199096 or LOC110218806) and RRM1 and RRM2 and RRM2B)
   Evidence: PMID 5553404, 5671058

65. HMR_5417, EC 1.8.1.9
   H+ + mitooxidized thioredoxin + NADPH -> mitothioredoxin + NADP+  (mitochondria)
   Genes: TXNRD3 or TXNRD1 or TXNRD2
   Evidence: PMID 5553404, 5671058

66. HMR_6622, EC 1.17.4.1
   thioredoxin + UTP -> dUTP + H2O + oxidized thioredoxin  (nucleus)
   Genes: (RRM1 and RRM2 and ENSPCIG00000011754 and RRM2B) or ((LOC110199096 or LOC110218806) and RRM1 and RRM2 and RRM2B)
   Evidence: PMID 6997299, 8483833

67. HMR_6624, EC 2.7.1.21
   deoxyuridine + dGTP -> dGDP + dUMP + H+  (mitochondria)
   Genes: ENSPCIG00000027180
   Evidence: PMID 11812127

68. HMR_5416, EC 1.17.4.1
   dGDP + H2O + mitooxidized thioredoxin -> GDP + mitothioredoxin  (mitochondria)
   Genes: (RRM1 and RRM2 and ENSPCIG00000011754 and RRM2B) or ((LOC110199096 or LOC110218806) and RRM1 and RRM2 and RRM2B)
   Evidence: PMID 5553404, 5671058

69. HMR_8072
   2-deoxy-D-ribose-1-phosphate + H2O -> deoxyribose + Pi  (cytosol)

70. HMR_8637
   cytosine + H2O -> NH3 + uracil  (cytosol)

71. 2-Deoxyguanosine 5-Triphosphate Pyrophosphohydrolase, EC 3.6.1.19
   H2O + dGTP <-> H+ + PPi + dGMP  (extracellular)
   Genes: ITPA
   Evidence: PMID 15652174, 16752921, 17095758

72. DTTP Nucleotidohydrolase, EC 3.6.1.39
   H2O + dTTP <-> H+ + Pi + dTDP  (extracellular)
   Genes: ENTPD3 or ENTPD8 or ENTPD1
   Evidence: PMID 1320895, 6097526, 6297538

73. DTDP Diphosphohydrolase, EC 3.6.1.5
   H2O + dTDP <-> H+ + Pi + dTMP  (extracellular)
   Genes: ENTPD3 or ENTPD8 or ENTPD1
   Evidence: PMID 15652174, 16752921, 17095758

74. HMR_4510, EC 3.1.3.5
   dCMP + H2O -> deoxycytidine + Pi  (cytosol)
   Genes: NT5M or NT5C or NT5C3B or ENSPCIG00000016776 or NT5C3A or NT5C1A or ACP3 or ENSPCIG00000031494 or ENSPCIG00000034535
   Evidence: PMID 11690631, 17405878, 6284244, 7999131

75. HMR_4513, EC 2.7.1.74
   ATP + deoxycytidine -> ADP + dCMP + H+  (cytosol)
   Genes: DCK
   Evidence: PMID 12036920, 1657002, 213049, 8399394, 9342341, 9593124

76. HMR_4514, EC 3.5.4.14
   deoxycytidine + H2O -> deoxyuridine + NH3  (cytosol)
   Genes: ENSPCIG00000018613 or AICDA or CDA

Genes: NME4, LOC110198427, ENSPCIG00000005019, NME6, NME5, NME3, NME7, AGXT2, TXNRD3, TXNRD1, TXNRD2, UCK1, UCK2, NT5M, NT5C, NT5C3B, ENSPCIG00000016776, NT5C3A, NT5C1A, ENSPCIG00000031494, ENSPCIG00000034535, CTPS2, CTPS1, CAD, UMPS, ACP3, ENTPD3, CANT1, ENTPD2, ENTPD8, ENTPD5, ENTPD1, ENTPD4, ENSPCIG00000025179, ENSPCIG00000033046, ENPP3, ENPP1, FAM20B, ENSPCIG00000011730, ENSPCIG00000023153, FGGY, NOL9, PKM, PKLR, ITPA, UPRT, DPYD, DPYS, DPYSL3, DPYSL2, PNP, TYMP, DCK, ENSPCIG00000018613, AICDA, CDA, ENSPCIG00000013786, UPP2, UPP1, APOBEC4, DHODH, DTYMK, ENSPCIG00000000457, ENSPCIG00000007832, DUT, ENSPCIG00000010530, ENSPCIG00000015639, ENSPCIG00000031228, UPB1, RRM1, RRM2, ENSPCIG00000011754, RRM2B, LOC110199096, LOC110218806, TK1, ENSPCIG00000027180, RPUSD4

Subsystem: Pyrimidine metabolism